A KEGG organism pathway
Organism: Taurulus bubalis (long-spined sea-scorpion)
Projected from a reference pathway through KEGG orthologs, so not all of it need apply to this organism.
Only part of this genome's gene assignments is listed here.

Reactions:
  L-Methionine => S-Adenosyl-L-methionine. Orthophosphate + Diphosphate + S-Adenosyl-L-methionine <=> ATP + L-Methionine + H2O (R00177, EC 2.5.1.6). Catalysed by S-adenosylmethionine synthetase: mat2ab (306739827), mat1a (306747275), mat2al (306751453), mat2aa (306751713), LOC306754034 (306754034).

Name of this pathway: Biosynthesis of various plant secondary metabolites - Taurulus bubalis (long-spined sea-scorpion)
KEGG pathway tbu00999
Class: Metabolism > Biosynthesis of other secondary metabolites
